Pathway: Arginine and proline metabolism - Sporosarcina psychrophila
KEGG pathway spsy00330
Organism: Sporosarcina psychrophila (Prokaryotes > Bacteria > Bacilli > Sporosarcina)
The steps and any description are KEGG's general ones. This genome's genes are matched to them by orthology.
Class: Metabolism > Amino acid metabolism

[Polyamine biosynthesis, arginine => agmatine => putrescine => spermidine (module M00133, complete in this genome)]
1) L-Arginine => Agmatine. L-Arginine <=> Agmatine + CO2 (R00566, EC 4.1.1.19). Catalysed by arginine decarboxylase: AZE41_10245.
2) Agmatine => Putrescine. Agmatine + H2O <=> Putrescine + Urea (R01157, EC 3.5.3.11). Catalysed by agmatinase: AZE41_10235, AZE41_18580.
3) New starting compound: S-Adenosyl-L-methionine => S-Adenosylmethioninamine. S-Adenosyl-L-methionine + H+ <=> S-Adenosylmethioninamine + CO2 (R00178, EC 4.1.1.50). Catalysed by S-adenosylmethionine decarboxylase: AZE41_10250.
4) S-Adenosylmethioninamine + Putrescine => Spermidine. S-Adenosylmethioninamine + Putrescine <=> 5'-Methylthioadenosine + Spermidine (R01920, EC 2.5.1.16). Catalysed by spermidine synthase: AZE41_10240.

[Proline metabolism (module M00972, complete in this genome)]
1) L-Ornithine <=> L-Glutamate 5-semialdehyde. L-Ornithine + 2-Oxoglutarate <=> L-Glutamate 5-semialdehyde + L-Glutamate (R00667, EC 2.6.1.13). Catalysed by ornithine--oxo-acid transaminase: rocD (AZE41_05200).
2) L-Glutamate 5-semialdehyde <=> (S)-1-Pyrroline-5-carboxylate. L-Glutamate 5-semialdehyde <=> (S)-1-Pyrroline-5-carboxylate + H2O (R03314). Non-enzymatic.
3) (S)-1-Pyrroline-5-carboxylate <=> L-Proline. L-Proline + NAD+ <=> (S)-1-Pyrroline-5-carboxylate + NADH + H+ (R01248, EC 1.5.1.2). Catalysed by pyrroline-5-carboxylate reductase: AZE41_10965. Alternatively: L-Proline + NADP+ <=> (S)-1-Pyrroline-5-carboxylate + NADPH + H+ (R01251, EC 1.5.1.2). Catalysed by pyrroline-5-carboxylate reductase: AZE41_10965.
4) L-Proline => (S)-1-Pyrroline-5-carboxylate. L-Proline + Quinone <=> (S)-1-Pyrroline-5-carboxylate + Hydroquinone (R01253, EC 1.5.5.2). Catalysed by proline dehydrogenase: AZE41_09690, AZE41_10600, AZE41_14745.

[Proline biosynthesis, glutamate => proline (module M00015, complete in this genome)]
1) L-Glutamate => L-Glutamyl 5-phosphate. ATP + L-Glutamate <=> ADP + L-Glutamyl 5-phosphate (R00239, EC 2.7.2.11). Catalysed by glutamate 5-kinase: AZE41_09360.
2) L-Glutamyl 5-phosphate => L-Glutamate 5-semialdehyde. L-Glutamate 5-semialdehyde + Orthophosphate + NADP+ <=> L-Glutamyl 5-phosphate + NADPH + H+ (R03313, EC 1.2.1.41). Catalysed by glutamate-5-semialdehyde dehydrogenase: proA (AZE41_09365).
3) L-Glutamate 5-semialdehyde <=> (S)-1-Pyrroline-5-carboxylate. L-Glutamate 5-semialdehyde <=> (S)-1-Pyrroline-5-carboxylate + H2O (R03314). Non-enzymatic.
4) (S)-1-Pyrroline-5-carboxylate <=> L-Proline. Reaction R01251 (AZE41_10965), as in step 3 of module M00972.

[Further reactions]
- N4-Acetylaminobutanal => 4-Acetamidobutanoate. N4-Acetylaminobutanal + NAD+ + H2O <=> 4-Acetamidobutanoate + NADH + H+ (R05050, EC 1.2.1.3). Catalysed by aldehyde dehydrogenase (NAD+): AZE41_14080, AZE41_16535, AZE41_18795.
- L-Glutamate 5-semialdehyde => L-Glutamate. L-Glutamate 5-semialdehyde + NADP+ + H2O <=> L-Glutamate + NADPH + H+ (R13148, EC 1.2.1.88). Catalysed by 1-pyrroline-5-carboxylate dehydrogenase: AZE41_05195.
- L-Arginine => L-Ornithine. L-Arginine + H2O <=> L-Ornithine + Urea (R00551, EC 3.5.3.1). Catalysed by arginase: AZE41_01690.
- N(omega)-Hydroxyarginine => Nitric oxide. 2 N(omega)-Hydroxyarginine + Reduced flavodoxin + 2 Oxygen <=> 2 L-Citrulline + 2 Nitric oxide + Oxidized flavodoxin + 2 H2O (R11713, EC 1.14.14.47). Catalysed by nitric-oxide synthase, bacterial: AZE41_10350.
- 4-Guanidinobutanamide => 4-Guanidinobutanoate. 4-Guanidinobutanamide + H2O <=> 4-Guanidinobutanoate + Ammonia (R03180, EC 3.5.1.4). Catalysed by amidase: AZE41_03545, AZE41_11350.
- L-Arginine => N(omega)-Hydroxyarginine. 2 L-Arginine + 2 Reduced flavodoxin + 2 Oxygen <=> 2 N(omega)-Hydroxyarginine + 2 Oxidized flavodoxin + 2 H2O (R11712, EC 1.14.14.47). Catalysed by nitric-oxide synthase, bacterial: AZE41_10350.
- 4-Aminobutyraldehyde => 4-Aminobutanoate. 4-Aminobutyraldehyde + NADP+ + H2O <=> 4-Aminobutanoate + NADPH + H+ (R01986, EC 1.2.1.3). Catalysed by aldehyde dehydrogenase (NAD+): AZE41_14080, AZE41_16535, AZE41_18795.
- 4-Aminobutyraldehyde => 4-Aminobutanoate. 4-Aminobutyraldehyde + NAD+ + H2O <=> 4-Aminobutanoate + NADH + H+ (R02549, EC 1.2.1.3). Catalysed by aldehyde dehydrogenase (NAD+): AZE41_14080, AZE41_16535, AZE41_18795.
- Putrescine => N-Acetylputrescine. Acetyl-CoA + Putrescine <=> CoA + N-Acetylputrescine (R01154, EC 2.3.1.57). Catalysed by diamine N-acetyltransferase: AZE41_05715, AZE41_08490, AZE41_14060.
- Agmatine => N1-[(S)-3-amino-3-carboxypropyl]agmatine. N1-[(S)-3-amino-3-carboxypropyl]agmatine + NADP+ + H2O <=> Agmatine + L-Aspartate 4-semialdehyde + NADPH + H+ (R13291, EC 1.5.1.55). Catalysed by carboxyaminopropylagmatine dehydrogenase: AZE41_10230.
- N1-[(S)-3-amino-3-carboxypropyl]agmatine => N1-(3-Aminopropyl)agmatine. N1-[(S)-3-amino-3-carboxypropyl]agmatine <=> N1-(3-Aminopropyl)agmatine + CO2 (R13284, EC 4.1.1.127). Catalysed by carboxyaminopropylagmatine decarboxylase: AZE41_10225.
- Creatinine => N-Methylhydantoin. Creatinine + H2O <=> N-Methylhydantoin + Ammonia (R02922, EC 3.5.4.21). Catalysed by cytosine/creatinine deaminase: AZE41_14740.
- L-Glutamate 5-semialdehyde => L-Glutamate. L-Glutamate 5-semialdehyde + NAD+ + H2O <=> L-Glutamate + NADH + H+ (R00245, EC 1.2.1.88). Catalysed by 1-pyrroline-5-carboxylate dehydrogenase: AZE41_05195.
- (S)-1-Pyrroline-5-carboxylate => L-Glutamate. (S)-1-Pyrroline-5-carboxylate + NAD+ + 2 H2O <=> L-Glutamate + NADH + H+ (R00707, EC 1.2.1.88). Catalysed by 1-pyrroline-5-carboxylate dehydrogenase: AZE41_05195.
- L-Proline => Hydroxyproline. L-Proline + 2-Oxoglutarate + Oxygen <=> Hydroxyproline + Succinate + CO2 (R01252, EC 1.14.11.2). Catalysed by prolyl 4-hydroxylase: AZE41_09580.
- L-1-Pyrroline-3-hydroxy-5-carboxylate => Hydroxyproline. Hydroxyproline + NAD+ <=> L-1-Pyrroline-3-hydroxy-5-carboxylate + NADH + H+ (R03291, EC 1.5.1.2). Catalysed by pyrroline-5-carboxylate reductase: AZE41_10965.
- L-1-Pyrroline-3-hydroxy-5-carboxylate => Hydroxyproline. Hydroxyproline + NADP+ <=> L-1-Pyrroline-3-hydroxy-5-carboxylate + NADPH + H+ (R03293, EC 1.5.1.2). Catalysed by pyrroline-5-carboxylate reductase: AZE41_10965.
- L-4-Hydroxyglutamate semialdehyde => L-erythro-4-Hydroxyglutamate. L-erythro-4-Hydroxyglutamate + NADH + H+ <=> L-4-Hydroxyglutamate semialdehyde + NAD+ + H2O (R05051, EC 1.2.1.88). Catalysed by 1-pyrroline-5-carboxylate dehydrogenase: AZE41_05195.
- L-erythro-4-Hydroxyglutamate => (4R)-4-Hydroxy-2-oxoglutarate. L-erythro-4-Hydroxyglutamate + 2-Oxoglutarate <=> (4R)-4-Hydroxy-2-oxoglutarate + L-Glutamate (R05052, EC 2.6.1.1). Catalysed by aspartate aminotransferase: AZE41_13375.
- L-erythro-4-Hydroxyglutamate => (4R)-4-Hydroxy-2-oxoglutarate. D-Aspartate + (4R)-4-Hydroxy-2-oxoglutarate <=> Oxaloacetate + L-erythro-4-Hydroxyglutamate (R05053, EC 2.6.1.21). Catalysed by D-alanine transaminase: AZE41_07415.
- L-1-Pyrroline-3-hydroxy-5-carboxylate => L-erythro-4-Hydroxyglutamate. L-1-Pyrroline-3-hydroxy-5-carboxylate + NAD+ + 2 H2O <=> L-erythro-4-Hydroxyglutamate + NADH + H+ (R04444, EC 1.2.1.88). Catalysed by 1-pyrroline-5-carboxylate dehydrogenase: AZE41_05195.
- L-1-Pyrroline-3-hydroxy-5-carboxylate => L-erythro-4-Hydroxyglutamate. L-1-Pyrroline-3-hydroxy-5-carboxylate + NADP+ + 2 H2O <=> L-erythro-4-Hydroxyglutamate + NADPH + H+ (R04445, EC 1.2.1.88). Catalysed by 1-pyrroline-5-carboxylate dehydrogenase: AZE41_05195.
- L-Proline <=> D-Proline (R01255, EC 5.1.1.4). Catalysed by proline racemase: AZE41_09685.

[Modules complete in this genome]
- Polyamine biosynthesis, arginine => agmatine => putrescine => spermidine (M00133)
- Proline biosynthesis, glutamate => proline (M00015)
- Proline degradation, proline => glutamate (M00970)
- Proline metabolism (M00972)
